Protein homeostasis > ubiquitin-proteasome system > ubiquitin-fold protein conjugation > Cullin-based ubiquitylation complexes > CUL4-DDB1 E3 ubiquitin ligase complexes > substrate adaptor activities > COP1-SPA substrate adaptor subcomplex > component COP1
Chenopodium quinoa, MapMan bin assignment (MapMan store resource 546)

Identifier: 19.2.2.8.3.4.4.1
Parent bin: Protein homeostasis > ubiquitin-proteasome system > ubiquitin-fold protein conjugation > Cullin-based ubiquitylation complexes > CUL4-DDB1 E3 ubiquitin ligase complexes > substrate adaptor activities > COP1-SPA substrate adaptor subcomplex

Genes assigned to this bin (4):
aur62012768-ra, aur62015122-ra, aur62017583-ra, aur62021890-ra
